Organism: Photorhabdus laumondii sub laumondii TTO1, genome GCF_000196155.1 (Gammaproteobacteria); 9 of 11 orthologous groups of one pathway present.

- PrsA, Phosphoribosylpyrophosphate synthetase (COG0462; EC 2.7.6.1): PLU_RS10320 (WP_011146321.1, 315 aa)
- HisG, ATP phosphoribosyltransferase (COG0040; EC 2.4.2.17): PLU_RS07915 (WP_041380016.1, 299 aa)
- HisI2, Phosphoribosyl-ATP pyrophosphohydrolase (COG0140; EC 3.6.1.31): PLU_RS07880 (WP_011145861.1, 201 aa)
- HisI1, Phosphoribosyl-AMP cyclohydrolase (COG0139; EC 3.5.4.19): PLU_RS07880 (WP_011145861.1, 201 aa)
- HisA, Phosphoribosylformimino-5-aminoimidazole carboxamide ribonucleotide (ProFAR) isomerase (COG0106; EC 5.3.1.16): PLU_RS03970 (WP_011145171.1, 258 aa), PLU_RS07890 (WP_011145863.1, 245 aa)
- HisF, Imidazole glycerol-phosphate, synthase subunit (COG0107; EC 4.3.2.10): PLU_RS07885 (WP_011145862.1, 258 aa)
- HisH, Imidazole glycerol-phosphate synthase, glutamine amidotransferase subunit (COG0118; EC 4.3.2.10): PLU_RS07895 (WP_011145864.1, 201 aa)
- HisB2, Imidazole glycerol-phosphate dehydratase (COG0131; EC 4.2.1.19): PLU_RS07900 (WP_011145865.1, 355 aa)
- HisB1/GmhB, Histidinol phosphatase, HAD superfamily (COG0241; EC 3.1.3.15): PLU_RS03455 (WP_011145074.1, 188 aa), PLU_RS07900 (WP_011145865.1, 355 aa), PLU_RS23940 (WP_011148888.1, 183 aa)
Not found in this genome: HIS2 (COG1387), HisD (COG0141)

Pathway or system: Histidine biosynthesis.
